Organism: Aotus nancymaae. Proteins placed by automatic annotation (unreviewed entries).

Member: alpha-1,3-mannosyl-glycoprotein 2-beta-N-acetylglucosaminyltransferase (EC 2.4.1.101). Genes: ENSANAG00000014373.1 (A0A2K5BYX9)
  N(4)-(alpha-D-Man-(1->3)-[alpha-D-Man-(1->3)-[alpha-D-Man-(1->6)]-alpha-D-Man-(1->6)]-beta-D-Man-(1->4)-beta-D-GlcNAc-(1->4)-beta-D-GlcNAc)-L-asparaginyl-[protein] (N-glucan mannose isomer 5A1,2) + UDP-N-acetyl-alpha-D-glucosamine = N(4)-{beta-D-GlcNAc-(1->2)-alpha-D-Man-(1->3)-[alpha-D-Man-(1->3)-[alpha-D-Man-(1->6)]-alpha-D-Man-(1->6)]-beta-D-Man-(1->4)-beta-D-GlcNAc-(1->4)-beta-D-GlcNAc}-L-asparaginyl-[protein] + UDP + H(+) [RHEA:11456]
Member: D-ribitol-5-phosphate cytidylyltransferase (EC 2.7.7.40). Genes: ENSANAG00000034796.1 (A0A2K5EM94)
  D-ribitol 5-phosphate + CTP + H(+) = CDP-L-ribitol + diphosphate [RHEA:12456]
  D-ribulose 5-phosphate + CTP + H(+) = CDP-D-ribulose + diphosphate [RHEA:53612]
  D-ribose 5-phosphate + CTP + H(+) = CDP-D-ribose + diphosphate [RHEA:53872]
Member: D-ribitol-5-phosphate cytidylyltransferase (EC 2.7.7.40). Genes: ENSANAG00000034796.1 (A0A2K5EM89)
  D-ribitol 5-phosphate + CTP + H(+) = CDP-L-ribitol + diphosphate [RHEA:12456]
  D-ribose 5-phosphate + CTP + H(+) = CDP-D-ribose + diphosphate [RHEA:53872]
  D-ribulose 5-phosphate + CTP + H(+) = CDP-D-ribulose + diphosphate [RHEA:53612]
Member: glycoprotein 6-alpha-L-fucosyltransferase (EC 2.4.1.68). Genes: ENSANAG00000001820.1 (A0A2K5BVT4)
  N(4)-{beta-D-GlcNAc-(1->2)-alpha-D-Man-(1->3)-[beta-D-GlcNAc-(1->2)-alpha-D-Man-(1->6)]-beta-D-Man-(1->4)-beta-D-GlcNAc-(1->4)-beta-D-GlcNAc}-L-asparaginyl-[protein] + GDP-beta-L-fucose = an N(4)-{beta-D-GlcNAc-(1->2)-alpha-D-Man-(1->3)-[beta-D-GlcNAc-(1->2)-alpha-D-Man-(1->6)]-beta-D-Man-(1->4)-beta-D-GlcNAc-(1->4)-[alpha-L-Fuc-(1->6)]-beta-D-GlcNAc}-L-asparaginyl-[protein] + GDP + H(+) [RHEA:12985]
Member: UDP-N-acetylglucosamine--dolichyl-phosphate N-acetylglucosaminephosphotransferase (EC 2.7.8.15). Genes: ENSANAG00000030519.1 (A0A2K5DXC5)
  a di-trans,poly-cis-dolichyl phosphate + UDP-N-acetyl-alpha-D-glucosamine = an N-acetyl-alpha-D-glucosaminyl-diphospho-di-trans,poly-cis-dolichol + UMP [RHEA:13289]
Member: dolichyldiphosphatase (EC 3.6.1.43). Genes: ENSANAG00000037795.1 (A0A2K5F622)
  a di-trans,poly-cis-dolichyl diphosphate + H2O = a di-trans,poly-cis-dolichyl phosphate + phosphate + H(+) [RHEA:14385]
Member: xylosylprotein 4-beta-galactosyltransferase (EC 2.4.1.133). Genes: ENSANAG00000007337.1 (A0A2K5BWT5)
  3-O-(beta-D-xylosyl)-L-seryl-[protein] + UDP-alpha-D-galactose = 3-O-(beta-D-galactosyl-(1->4)-beta-D-xylosyl)-L-seryl-[protein] + UDP + H(+) [RHEA:15297]
Member: N-acetylgalactosaminide beta-1,3-galactosyltransferase (EC 2.4.1.122). Genes: ENSANAG00000024885.1 (A0A2K5CZ21)
  an N-acetyl-alpha-D-galactosaminyl derivative + UDP-alpha-D-galactose = a beta-D-galactosyl-(1->3)-N-acetyl-alpha-D-galactosaminyl derivative + UDP + H(+) [RHEA:15621]
  a 3-O-[N-acetyl-alpha-D-galactosaminyl]-L-threonyl-[protein] + UDP-alpha-D-galactose = a 3-O-[beta-D-galactosyl-(1->3)-N-acetyl-alpha-D-galactosaminyl]-L-threonyl-[protein] + UDP + H(+) [RHEA:56196]
  a 3-O-[N-acetyl-alpha-D-galactosaminyl]-L-seryl-[protein] + UDP-alpha-D-galactose = a 3-O-[beta-D-galactosyl-(1->3)-N-acetyl-alpha-D-galactosaminyl]-L-seryl-[protein] + UDP + H(+) [RHEA:56200]
Member: alpha-1,6-mannosyl-glycoprotein 6-beta-N-acetylglucosaminyltransferase (EC 2.4.1.155). Genes: ENSANAG00000035860.1 (A0A2K5EU97), ENSANAG00000037970.1 (A0A2K5F762)
  N(4)-{beta-D-GlcNAc-(1->2)-[beta-D-GlcNAc-(1->4)]-alpha-D-Man-(1->3)-[beta-D-GlcNAc-(1->2)-alpha-D-Man-(1->6)]-beta-D-Man-(1->4)-beta-D-GlcNAc-(1->4)-beta-D-GlcNAc}-L-asparaginyl-[protein] + UDP-N-acetyl-alpha-D-glucosamine = N(4)-{beta-D-GlcNAc-(1->2)-[beta-D-GlcNAc-(1->4)]-alpha-D-Man-(1->3)-[beta-D-GlcNAc-(1->2)-[beta-D-GlcNAc-(1->6)]-alpha-D-Man-(1->6)]-beta-D-Man-(1->4)-beta-D-GlcNAc-(1->4)-beta-D-GlcNAc}-L-asparaginyl-[protein] + UDP + H(+) [RHEA:16921]
Member: dolichyl-phosphate-mannose--protein mannosyltransferase (EC 2.4.1.109). Genes: ENSANAG00000021615.1 (A0A2K5CF55)
  a di-trans,poly-cis-dolichyl beta-D-mannosyl phosphate + L-seryl-[protein] = 3-O-(alpha-D-mannosyl)-L-seryl-[protein] + a di-trans,poly-cis-dolichyl phosphate + H(+) [RHEA:17377]
  a di-trans,poly-cis-dolichyl beta-D-mannosyl phosphate + L-threonyl-[protein] = 3-O-(alpha-D-mannosyl)-L-threonyl-[protein] + a di-trans,poly-cis-dolichyl phosphate + H(+) [RHEA:53396]
Member: N-acetyllactosamine synthase (EC 2.4.1.90). Genes: ENSANAG00000025552.1 (A0A2K5D319), ENSANAG00000028407.1 (A0A2K5DJU5), ENSANAG00000034766.1 (A0A2K5EM39)
  N-acetyl-D-glucosamine + UDP-alpha-D-galactose = beta-D-galactosyl-(1->4)-N-acetyl-D-glucosamine + UDP + H(+) [RHEA:17745]
Member: N-acetyllactosamine synthase (EC 2.4.1.90); neolactotriaosylceramide beta-1,4-galactosyltransferase (EC 2.4.1.275); beta-N-acetylglucosaminylglycopeptide beta-1,4-galactosyltransferase (EC 2.4.1.38). Genes: ENSANAG00000037289.1 (A0A2K5F2Z9)
  N-acetyl-D-glucosamine + UDP-alpha-D-galactose = beta-D-galactosyl-(1->4)-N-acetyl-D-glucosamine + UDP + H(+) [RHEA:17745]
  a beta-D-GlcNAc-(1->3)-beta-D-Gal-(1->4)-beta-D-Glc-(1<->1)-Cer(d18:1(4E)) + UDP-alpha-D-galactose = a neolactoside nLc4Cer(d18:1(4E)) + UDP + H(+) [RHEA:31499]
  an N-acetyl-beta-D-glucosaminyl derivative + UDP-alpha-D-galactose = a beta-D-galactosyl-(1->4)-N-acetyl-beta-D-glucosaminyl derivative + UDP + H(+) [RHEA:22932]
  a beta-D-glucosylceramide + UDP-alpha-D-galactose = a beta-D-galactosyl-(1->4)-beta-D-glucosyl-(1<->1)-ceramide + UDP + H(+) [RHEA:62552]
  a neolactoside IV(3)-beta-GlcNAc-nLc4Cer + UDP-alpha-D-galactose = a neolactoside nLc6Cer + UDP + H(+) [RHEA:62548]
Member: N-acetylglucosaminyl-proteoglycan 4-beta-glucuronosyltransferase (EC 2.4.1.225). Genes: ENSANAG00000022077.1 (A0A2K5CH89)
  3-O-{alpha-D-GlcNAc-[(1->4)-beta-D-GlcA-(1->4)-alpha-D-GlcNAc](n)-(1->4)-beta-D-GlcA-(1->3)-beta-D-Gal-(1->3)-beta-D-Gal-(1->4)-beta-D-Xyl}-L-seryl-[protein] + UDP-alpha-D-glucuronate = 3-O-{[(1->4)-beta-D-GlcA-(1->4)-alpha-D-GlcNAc](n+1)-(1->4)-beta-D-GlcA-(1->3)-beta-D-Gal-(1->3)-beta-D-Gal-(1->4)-beta-D-Xyl}-L-seryl-[protein] + UDP + H(+) [RHEA:20908]
Member: dolichyl-phosphate beta-D-mannosyltransferase (EC 2.4.1.83). Genes: ENSANAG00000030552.1 (A0A2K5DXH7)
  a di-trans,poly-cis-dolichyl phosphate + GDP-alpha-D-mannose = a di-trans,poly-cis-dolichyl beta-D-mannosyl phosphate + GDP [RHEA:21184]
Member: dolichyl-diphosphooligosaccharide--protein glycotransferase (EC 2.4.99.18). Genes: STT3A (A0A2K5EDD0), ENSANAG00000033353.1 (A0A2K5EDR7)
  a di-trans,poly-cis-dolichyl diphosphooligosaccharide + L-asparaginyl-[protein] = N(4)-(oligosaccharide-(1->4)-N-acetyl-beta-D-glucosaminyl-(1->4)-N-acetyl-beta-D-glucosaminyl)-L-asparaginyl-[protein] + a di-trans,poly-cis-dolichyl diphosphate + H(+) [RHEA:22980]
Member: polypeptide N-acetylgalactosaminyltransferase (EC 2.4.1.41). Genes: ENSANAG00000023288.1 (A0A2K5CPS8), ENSANAG00000034184.1 (A0A2K5EIG4)
  L-seryl-[protein] + UDP-N-acetyl-alpha-D-galactosamine = a 3-O-[N-acetyl-alpha-D-galactosaminyl]-L-seryl-[protein] + UDP + H(+) [RHEA:23956]
Member: galactosylgalactosylxylosylprotein 3-beta-glucuronosyltransferase (EC 2.4.1.135). Genes: ENSANAG00000027902.1 (A0A2K5DH10), ENSANAG00000035998.1 (A0A2K5EUT7), ENSANAG00000037446.1 (A0A2K5F3Y0)
  3-O-(beta-D-galactosyl-(1->3)-beta-D-galactosyl-(1->4)-beta-D-xylosyl)-L-seryl-[protein] + UDP-alpha-D-glucuronate = 3-O-(beta-D-GlcA-(1->3)-beta-D-Gal-(1->3)-beta-D-Gal-(1->4)-beta-D-Xyl)-L-seryl-[protein] + UDP + H(+) [RHEA:24168]
Member: GDP-Man:Man1GlcNAc2-PP-dolichol alpha-1,3-mannosyltransferase (EC 2.4.1.132); GDP-Man:Man2GlcNAc2-PP-dolichol alpha-1,6-mannosyltransferase (EC 2.4.1.257). Genes: ENSANAG00000020738.1 (A0A2K5C956)
  a beta-D-Man-(1->4)-beta-D-GlcNAc-(1->4)-alpha-D-GlcNAc-diphospho-di-trans,poly-cis-dolichol + GDP-alpha-D-mannose = an alpha-D-Man-(1->3)-beta-D-Man-(1->4)-beta-D-GlcNAc-(1->4)-alpha-D-GlcNAc-diphospho-di-trans,poly-cis-dolichol + GDP + H(+) [RHEA:29515]
  an alpha-D-Man-(1->3)-beta-D-Man-(1->4)-beta-D-GlcNAc-(1->4)-alpha-D-GlcNAc-diphospho-di-trans,poly-cis-dolichol + GDP-alpha-D-mannose = an alpha-D-Man-(1->3)-[alpha-D-Man-(1->6)]-beta-D-Man-(1->4)-beta-D-GlcNAc-(1->4)-alpha-D-GlcNAc-diphospho-di-trans,poly-cis-dolichol + GDP + H(+) [RHEA:29519]
  a beta-D-Man-(1->4)-beta-D-GlcNAc-(1->4)-alpha-D-GlcNAc-diphospho-di-trans,poly-cis-dolichol + GDP-alpha-D-mannose = an alpha-D-Man-(1->6)-beta-D-Man-(1->4)-beta-D-GlcNAc-(1->4)-alpha-D-GlcNAc-diphospho-di-trans,poly-cis-dolichol + GDP + H(+) [RHEA:79023]
  an alpha-D-Man-(1->6)-beta-D-Man-(1->4)-beta-D-GlcNAc-(1->4)-alpha-D-GlcNAc-diphospho-di-trans,poly-cis-dolichol + GDP-alpha-D-mannose = an alpha-D-Man-(1->3)-[alpha-D-Man-(1->6)]-beta-D-Man-(1->4)-beta-D-GlcNAc-(1->4)-alpha-D-GlcNAc-diphospho-di-trans,poly-cis-dolichol + GDP + H(+) [RHEA:79027]
Member: GDP-Man:Man2GlcNAc2-PP-dolichol alpha-1,6-mannosyltransferase (EC 2.4.1.257); GDP-Man:Man1GlcNAc2-PP-dolichol alpha-1,3-mannosyltransferase (EC 2.4.1.132). Genes: ENSANAG00000020738.1 (A0A2K5C965)
  an alpha-D-Man-(1->3)-beta-D-Man-(1->4)-beta-D-GlcNAc-(1->4)-alpha-D-GlcNAc-diphospho-di-trans,poly-cis-dolichol + GDP-alpha-D-mannose = an alpha-D-Man-(1->3)-[alpha-D-Man-(1->6)]-beta-D-Man-(1->4)-beta-D-GlcNAc-(1->4)-alpha-D-GlcNAc-diphospho-di-trans,poly-cis-dolichol + GDP + H(+) [RHEA:29519]
  a beta-D-Man-(1->4)-beta-D-GlcNAc-(1->4)-alpha-D-GlcNAc-diphospho-di-trans,poly-cis-dolichol + GDP-alpha-D-mannose = an alpha-D-Man-(1->3)-beta-D-Man-(1->4)-beta-D-GlcNAc-(1->4)-alpha-D-GlcNAc-diphospho-di-trans,poly-cis-dolichol + GDP + H(+) [RHEA:29515]
Member: GDP-Man:Man3GlcNAc2-PP-dolichol alpha-1,2-mannosyltransferase (EC 2.4.1.131). Genes: ENSANAG00000027009.1 (A0A2K5DBJ9)
  an alpha-D-Man-(1->3)-[alpha-D-Man-(1->6)]-beta-D-Man-(1->4)-beta-D-GlcNAc-(1->4)-alpha-D-GlcNAc-diphospho-di-trans,poly-cis-dolichol + 2 GDP-alpha-D-mannose = an alpha-D-Man-(1->2)-alpha-D-Man-(1->2)-alpha-D-Man-(1->3)-[alpha-D-Man-(1->6)]-beta-D-Man-(1->4)-beta-D-GlcNAc-(1->4)-alpha-D-GlcNAc-diphospho-di-trans,poly-cis-dolichol + 2 GDP + 2 H(+) [RHEA:29523]
Member: dolichyl-P-Man:Man5GlcNAc2-PP-dolichol alpha-1,3-mannosyltransferase (EC 2.4.1.258). Genes: ENSANAG00000036858.1 (A0A2K5F066)
  an alpha-D-Man-(1->2)-alpha-D-Man-(1->2)-alpha-D-Man-(1->3)-[alpha-D-Man-(1->6)]-beta-D-Man-(1->4)-beta-D-GlcNAc-(1->4)-alpha-D-GlcNAc-diphospho-di-trans,poly-cis-dolichol + a di-trans,poly-cis-dolichyl beta-D-mannosyl phosphate = an alpha-D-Man-(1->2)-alpha-D-Man-(1->2)-alpha-D-Man-(1->3)-[alpha-D-Man-(1->3)-alpha-D-Man-(1->6)]-beta-D-Man-(1->4)-beta-D-GlcNAc-(1->4)-alpha-D-GlcNAc-diphospho-di-trans,poly-cis-dolichol + a di-trans,poly-cis-dolichyl phosphate + H(+) [RHEA:29527]
Member: dolichyl-P-Man:Man7GlcNAc2-PP-dolichol alpha-1,6-mannosyltransferase (EC 2.4.1.260). Genes: ENSANAG00000019485.1 (A0A2K5C3E3)
  an alpha-D-Man-(1->2)-alpha-D-Man-(1->2)-alpha-D-Man-(1->3)-[alpha-D-Man-(1->2)-alpha-D-Man-(1->3)-alpha-D-Man-(1->6)]-beta-D-Man-(1->4)-beta-D-GlcNAc-(1->4)-alpha-D-GlcNAc-diphospho-di-trans,poly-cis-dolichol + a di-trans,poly-cis-dolichyl beta-D-mannosyl phosphate = an alpha-D-Man-(1->2)-alpha-D-Man-(1->2)-alpha-D-Man-(1->3)-[alpha-D-Man-(1->2)-alpha-D-Man-(1->3)-[alpha-D-Man-(1->6)]-alpha-D-Man-(1->6)]-beta-D-Man-(1->4)-beta-D-GlcNAc-(1->4)-alpha-D-GlcNAc-diphospho-di-trans,poly-cis-dolichol + a di-trans,poly-cis-dolichyl phosphate + H(+) [RHEA:29535]
Member: dolichyl-P-Glc:Man9GlcNAc2-PP-dolichol alpha-1,3-glucosyltransferase (EC 2.4.1.267). Genes: ENSANAG00000022443.1 (A0A2K5CJP2)
  an alpha-D-Man-(1->2)-alpha-D-Man-(1->2)-alpha-D-Man-(1->3)-[alpha-D-Man-(1->2)-alpha-D-Man-(1->3)-[alpha-D-Man-(1->2)-alpha-D-Man-(1->6)]-alpha-D-Man-(1->6)]-beta-D-Man-(1->4)-beta-D-GlcNAc-(1->4)-alpha-D-GlcNAc-diphospho-di-trans,poly-cis-dolichol + a di-trans,poly-cis-dolichyl beta-D-glucosyl phosphate = an alpha-D-Glc-(1->3)-alpha-D-Man-(1->2)-alpha-D-Man-(1->2)-alpha-D-Man-(1->3)-[alpha-D-Man-(1->2)-alpha-D-Man-(1->3)-[alpha-D-Man-(1->2)-alpha-D-Man-(1->6)]-alpha-D-Man-(1->6)]-beta-D-Man-(1->4)-beta-D-GlcNAc-(1->4)-alpha-D-GlcNAc-diphospho-di-trans,poly-cis-dolichol + a di-trans,poly-cis-dolichyl phosphate + H(+) [RHEA:30635]
Member: glucosylceramide beta-1,4-galactosyltransferase (EC 2.4.1.274). Genes: ENSANAG00000023268.1 (A0A2K5CPP9), ENSANAG00000036885.1 (A0A2K5F082)
  a beta-D-glucosyl-(1<->1')-N-acylsphing-4-enine + UDP-alpha-D-galactose = a beta-D-Gal-(1->4)-beta-D-Glc-(1<->1)-Cer(d18:1(4E)) + UDP + H(+) [RHEA:31495]
Member: protein O-mannose beta-1,4-N-acetylglucosaminyltransferase (EC 2.4.1.312). Genes: ENSANAG00000018903.1 (A0A2K5C1S5)
  3-O-(alpha-D-mannosyl)-L-threonyl-[protein] + UDP-N-acetyl-alpha-D-glucosamine = 3-O-(N-acetyl-beta-D-glucosaminyl-(1->4)-alpha-D-mannosyl)-L-threonyl-[protein] + UDP + H(+) [RHEA:37663]
Member. Genes: ENSANAG00000019655.1 (A0A2K5C440)
  3-O-[beta-D-Xyl-(1->4)-Rib-ol-P-Rib-ol-P-3-beta-D-GalNAc-(1->3)-beta-D-GlcNAc-(1->4)-(O-6-P-alpha-D-Man)]-Thr-[protein] + UDP-alpha-D-glucuronate = 3-O-[beta-D-GlcA-(1->3)-beta-D-Xyl-(1->4)-Rib-ol-P-Rib-ol-P-3-beta-D-GalNAc-(1->3)-beta-D-GlcNAc-(1->4)-(O-6-P-alpha-D-Man)]-Thr-[protein] + UDP + H(+) [RHEA:46860]
Member: polypeptide N-acetylgalactosaminyltransferase (EC 2.4.1.41). Genes: ENSANAG00000013279.1 (A0A2K5BYW9), ENSANAG00000019352.1 (A0A2K5C2T3), ENSANAG00000021112.1 (A0A2K5CBK6), ENSANAG00000021745.1 (A0A2K5CFA4), ENSANAG00000022167.1 (A0A2K5CHQ8), ENSANAG00000022459.1 (A0A2K5CJN7), ENSANAG00000023609.1 (A0A2K5CRI4), ENSANAG00000026403.1 (A0A2K5D7Y2), ENSANAG00000026907.1 (A0A2K5DAV5), ENSANAG00000027101.1 (A0A2K5DC74), ENSANAG00000028781.1 (A0A2K5DM09), ENSANAG00000031318.1 (A0A2K5E1C0), ENSANAG00000033725.1 (A0A2K5EFL0), ENSANAG00000034280.1 (A0A2K5EJ74)
  L-threonyl-[protein] + UDP-N-acetyl-alpha-D-galactosamine = a 3-O-[N-acetyl-alpha-D-galactosaminyl]-L-threonyl-[protein] + UDP + H(+) [RHEA:52424]
  L-seryl-[protein] + UDP-N-acetyl-alpha-D-galactosamine = a 3-O-[N-acetyl-alpha-D-galactosaminyl]-L-seryl-[protein] + UDP + H(+) [RHEA:23956]
Member: ditrans,polycis-polyprenyl diphosphate synthase [(2E,6E)-farnesyl diphosphate specific] (EC 2.5.1.87). Genes: ENSANAG00000024530.1 (A0A2K5CX34), ENSANAG00000029458.1 (A0A2K5DR30)
  n isopentenyl diphosphate + (2E,6E)-farnesyl diphosphate = a di-trans,poly-cis-polyprenyl diphosphate + n diphosphate [RHEA:53008]
Member: dolichyl-phosphate-mannose--protein mannosyltransferase (EC 2.4.1.109). Genes: ENSANAG00000021615.1 (A0A2K5CF71), ENSANAG00000036112.1 (A0A2K5EVQ0)
  a di-trans,poly-cis-dolichyl beta-D-mannosyl phosphate + L-threonyl-[protein] = 3-O-(alpha-D-mannosyl)-L-threonyl-[protein] + a di-trans,poly-cis-dolichyl phosphate + H(+) [RHEA:53396]
  a di-trans,poly-cis-dolichyl beta-D-mannosyl phosphate + L-seryl-[protein] = 3-O-(alpha-D-mannosyl)-L-seryl-[protein] + a di-trans,poly-cis-dolichyl phosphate + H(+) [RHEA:17377]
Member. Genes: ENSANAG00000026631.1 (A0A2K5D987)
  3-O-(alpha-D-mannosyl)-L-threonyl-[protein] + UDP-N-acetyl-alpha-D-glucosamine = 3-O-(N-acetyl-beta-D-glucosaminyl-(1->2)-alpha-D-mannosyl)-L-threonyl-[protein] + UDP + H(+) [RHEA:54128]
Member. Genes: ENSANAG00000030157.1 (A0A2K5DV70)
  an N-acetyl-alpha-neuraminyl-(2->3)-beta-D-galactosyl-(1->4)-N-acetyl-beta-D-glucosaminyl derivative + GDP-beta-L-fucose = an alpha-Neu5Ac-(2->3)-beta-D-Gal-(1->4)-[alpha-L-Fuc-(1->3)]-beta-D-GlcNAc derivative + GDP + H(+) [RHEA:56076]
Member: 4-galactosyl-N-acetylglucosaminide 3-alpha-L-fucosyltransferase (EC 2.4.1.152). Genes: ENSANAG00000025782.1 (A0A2K5D4E9)
  an N-acetyl-alpha-neuraminyl-(2->3)-beta-D-galactosyl-(1->4)-N-acetyl-beta-D-glucosaminyl derivative + GDP-beta-L-fucose = an alpha-Neu5Ac-(2->3)-beta-D-Gal-(1->4)-[alpha-L-Fuc-(1->3)]-beta-D-GlcNAc derivative + GDP + H(+) [RHEA:56076]
  a beta-D-galactosyl-(1->4)-N-acetyl-beta-D-glucosaminyl derivative + GDP-beta-L-fucose = a beta-D-galactosyl-(1->4)-[alpha-L-fucosyl-(1->3)]-N-acetyl-beta-D-glucosaminyl derivative + GDP + H(+) [RHEA:14257]
  a neolactoside nLc4Cer + GDP-beta-L-fucose = a neolactoside III(3)-alpha-Fuc-nLc4Cer + GDP + H(+) [RHEA:48376]
  an alpha-Neu5Ac-(2->3)-beta-D-Gal-(1->4)-beta-D-GlcNAc-(1->3)-beta-D-Gal-(1->4)-beta-D-GlcNAc derivative + GDP-beta-L-fucose = an alpha-Neu5Ac-(2->3)-beta-D-Gal-(1->4)-beta-D-GlcNAc-(1->3)-beta-D-Gal-(1->4)-[alpha-L-Fuc-(1->3)]-beta-D-GlcNAc derivative + GDP + H(+) [RHEA:68044]
  an alpha-L-Fuc-(1->2)-beta-D-Gal-(1->4)-beta-D-GlcNAc derivative + GDP-beta-L-fucose = an alpha-L-Fuc-(1->2)-beta-D-Gal-(1->4)-[alpha-L-Fuc-(1->3)]-beta-D-GlcNAc derivative + GDP + H(+) [RHEA:77191]
  beta-D-Gal-(1->4)-beta-D-GlcNAc-(1->3)-beta-D-Gal-(1->4)-D-Glc + GDP-beta-L-fucose = beta-D-Gal-(1->4)-[alpha-L-Fuc-(1->3)]-beta-D-GlcNAc-(1->3)-beta-D-Gal-(1->4)-D-Glc + GDP + H(+) [RHEA:77187]
  alpha-D-galactosyl-(1->3)-beta-D-galactosyl-(1->4)-N-acetyl-beta-D-glucosaminyl-(1->3)-beta-D-galactosyl-(1->4)-beta-D-glucosyl-(1<->1')-ceramide + GDP-beta-L-fucose = a neolactoside IV(3)-alpha-Gal,III(3)-alpha-Fuc-nLc4Cer + GDP + H(+) [RHEA:48380]
  alpha-N-glycoloylneuraminosyl-(2->3)-beta-D-galactosyl-(1->4)-N-acetyl-beta-D-glucosaminyl-(1->3)-beta-D-galactosyl-(1->4)-N-acetyl-beta-D-glucosaminyl-(1->3)-beta-D-galactosyl-(1->4)-beta-D-glucosyl-(1<->1')-ceramide + GDP-beta-L-fucose = alpha-N-glycoloylneuraminosyl-(2->3)-beta-D-galactosyl-(1->4)-N-acetyl-beta-D-glucosaminyl-(1->3)-beta-D-galactosyl-(1->4)-[alpha-L-fucosyl-(1->3)]-N-acetyl-beta-D-glucosaminyl-(1->3)-beta-D-galactosyl-(1->4)-beta-D-glucosyl-(1<->1')-ceramide + GDP + H(+) [RHEA:48388]
Member: 4-galactosyl-N-acetylglucosaminide 3-alpha-L-fucosyltransferase (EC 2.4.1.152). Genes: ENSANAG00000011701.1 (A0A2K5BY07)
  an N-acetyl-alpha-neuraminyl-(2->3)-beta-D-galactosyl-(1->4)-N-acetyl-beta-D-glucosaminyl derivative + GDP-beta-L-fucose = an alpha-Neu5Ac-(2->3)-beta-D-Gal-(1->4)-[alpha-L-Fuc-(1->3)]-beta-D-GlcNAc derivative + GDP + H(+) [RHEA:56076]
  a beta-D-galactosyl-(1->4)-N-acetyl-beta-D-glucosaminyl derivative + GDP-beta-L-fucose = a beta-D-galactosyl-(1->4)-[alpha-L-fucosyl-(1->3)]-N-acetyl-beta-D-glucosaminyl derivative + GDP + H(+) [RHEA:14257]
  an alpha-Neu5Ac-(2->3)-beta-D-Gal-(1->4)-beta-D-GlcNAc-(1->3)-beta-D-Gal-(1->4)-beta-D-GlcNAc derivative + GDP-beta-L-fucose = an alpha-Neu5Ac-(2->3)-beta-D-Gal-(1->4)-beta-D-GlcNAc-(1->3)-beta-D-Gal-(1->4)-[alpha-L-Fuc-(1->3)]-beta-D-GlcNAc derivative + GDP + H(+) [RHEA:68044]
  an alpha-Neu5Ac-(2->3)-beta-D-Gal-(1->4)-beta-D-GlcNAc6S derivative + GDP-beta-L-fucose = an alpha-Neu5Ac-(2->3)-beta-D-Gal-(1->4)-[alpha-L-Fuc-(1->3)]-beta-D-GlcNAc6S derivative + GDP + H(+) [RHEA:62004]
Member: EGF-domain serine glucosyltransferase (EC 2.4.1.376); EGF-domain serine xylosyltransferase (EC 2.4.2.63). Genes: ENSANAG00000022448.1 (A0A2K5CJD6), ENSANAG00000029223.1 (A0A2K5DPW0)
  L-seryl-[EGF-like domain protein] + UDP-alpha-D-glucose = 3-O-(beta-D-glucosyl)-L-seryl-[EGF-like domain protein] + UDP + H(+) [RHEA:58116]
  L-seryl-[EGF-like domain protein] + UDP-alpha-D-xylose = 3-O-(beta-D-xylosyl)-L-seryl-[EGF-like domain protein] + UDP + H(+) [RHEA:62016]
Member. Genes: ENSANAG00000027722.1 (A0A2K5DG59), ENSANAG00000037596.1 (A0A2K5F4S6)
  N(4)-(alpha-D-Man-(1->2)-alpha-D-Man-(1->2)-alpha-D-Man-(1->3)-[alpha-D-Man-(1->2)-alpha-D-Man-(1->3)-[alpha-D-Man-(1->2)-alpha-D-Man-(1->6)]-alpha-D-Man-(1->6)]-beta-D-Man-(1->4)-beta-D-GlcNAc-(1->4)-beta-D-GlcNAc)-L-asparaginyl-[protein] (N-glucan mannose isomer 9A1,2,3B1,2,3) + UDP-alpha-D-glucose = N(4)-(alpha-D-Glc-(1->3)-alpha-D-Man-(1->2)-alpha-D-Man-(1->2)-alpha-D-Man-(1->3)-[alpha-D-Man-(1->2)-alpha-D-Man-(1->3)-[alpha-D-Man-(1->2)-alpha-D-Man-(1->6)]-alpha-D-Man-(1->6)]-beta-D-Man-(1->4)-beta-D-GlcNAc-(1->4)-beta-D-GlcNAc)-L-asparaginyl-[protein] + UDP + H(+) [RHEA:61304]
Member: EGF-domain serine xylosyltransferase (EC 2.4.2.63); EGF-domain serine glucosyltransferase (EC 2.4.1.376). Genes: ENSANAG00000029223.1 (A0A2K5DPX0)
  L-seryl-[EGF-like domain protein] + UDP-alpha-D-xylose = 3-O-(beta-D-xylosyl)-L-seryl-[EGF-like domain protein] + UDP + H(+) [RHEA:62016]
  L-seryl-[EGF-like domain protein] + UDP-alpha-D-glucose = 3-O-(beta-D-glucosyl)-L-seryl-[EGF-like domain protein] + UDP + H(+) [RHEA:58116]
Member: peptide-O-fucosyltransferase (EC 2.4.1.221). Genes: ENSANAG00000021426.1 (A0A2K5CDS8), ENSANAG00000021726.1 (A0A2K5CF27)
  L-seryl-[protein] + GDP-beta-L-fucose = 3-O-(alpha-L-fucosyl)-L-seryl-[protein] + GDP + H(+) [RHEA:63644]
  L-threonyl-[protein] + GDP-beta-L-fucose = 3-O-(alpha-L-fucosyl)-L-threonyl-[protein] + GDP + H(+) [RHEA:70491]
Member: peptide-O-fucosyltransferase (EC 2.4.1.221). Genes: ENSANAG00000021426.1 (A0A2K5CDM2), ENSANAG00000021726.1 (A0A2K5CFA2), POFUT2 (A0A2K5CK25), ENSANAG00000036539.1 (A0A2K5EY84)
  L-threonyl-[protein] + GDP-beta-L-fucose = 3-O-(alpha-L-fucosyl)-L-threonyl-[protein] + GDP + H(+) [RHEA:70491]
  L-seryl-[protein] + GDP-beta-L-fucose = 3-O-(alpha-L-fucosyl)-L-seryl-[protein] + GDP + H(+) [RHEA:63644]
Member: polyprenal reductase (EC 1.3.1.94); 3-oxo-5alpha-steroid 4-dehydrogenase (NADP(+)) (EC 1.3.1.22). Genes: ENSANAG00000035851.1 (A0A2K5EU37)
  a di-trans,poly-cis-dolichal + NADP(+) = a di-trans,poly-cis-polyprenal + NADPH + H(+) [RHEA:80727]
  17beta-hydroxy-5alpha-androstan-3-one + NADP(+) = testosterone + NADPH + H(+) [RHEA:50820]
  androst-4-ene-3,17-dione + NADPH + H(+) = 5alpha-androstan-3,17-dione + NADP(+) [RHEA:50816]
  a 3-oxo-5alpha-steroid + NADP(+) = a 3-oxo-Delta(4)-steroid + NADPH + H(+) [RHEA:54384]
Other members. Genes: ENSANAG00000017925.1 (A0A2K5C0U4), ENSANAG00000019352.1 (A0A2K5C2U3), ENSANAG00000021779.1 (A0A2K5CFK8), ENSANAG00000022075.1 (A0A2K5CHA9), ENSANAG00000022524.1 (A0A2K5CKG4), ENSANAG00000024670.1 (A0A2K5CXW2), ENSANAG00000024765.1 (A0A2K5CYE3), ENSANAG00000025486.1 (A0A2K5D2J2), ENSANAG00000027392.1 (A0A2K5DDZ0), ENSANAG00000028151.1 (A0A2K5DIA9), ENSANAG00000029078.1 (A0A2K5DNY7), ENSANAG00000029416.1 (A0A2K5DQT7), ENSANAG00000030919.1 (A0A2K5DZZ7), ENSANAG00000031720.1 (A0A2K5E3N3), ENSANAG00000032171.1 (A0A2K5E6K0), ENSANAG00000033527.1 (A0A2K5EEH7), ENSANAG00000035711.1 (A0A2K5ET85), ENSANAG00000036537.1 (A0A2K5EYA5), ENSANAG00000037511.1 (A0A2K5F4B4)

Pathway: protein glycosylation (protein modification) in Aotus nancymaae.
